Pyrimidine degradation in Mesoplasma florum W37

Genome GCF_000479355.1 (Mycoplasmota); 3 of 7 orthologous groups present.

- PncA, Ureidoacrylate amidohydrolase (COG1335; EC 3.5.1.110): MFLW37_RS01850 (WP_023025749.1, 163 aa)
- NfnB, Malonic semialdehyde reductase (COG0778; EC 1.1.1.298): MFLW37_RS01545 (WP_023025654.1, 209 aa), MFLW37_RS04095 (WP_162471151.1, 95 aa)
- UraA, Xanthine/uracil permease (COG2233): MFLW37_RS03665 (WP_023026242.1, 464 aa)
Not found in this genome: SsuD (COG2141), RidA (COG0251), YdfG (COG4221), RutF (COG1853)
